# Acute myeloid leukemia - Vicugna pacos (alpaca)
KEGG pathway vpc05221
Organism: Vicugna pacos (alpaca) (Eukaryotes > Animals > Mammals > Artiodactyla)
Derived from the reference map by orthology, which does not show that the pathway is active here.
Class: Human Diseases > Cancer: specific types

## Interactions and regulation (reference wiring, genes placed by orthology)
* KIT activates PIK3CD group (PIK3CD, PIK3CB, PIK3CA, PIK3R1, PIK3R3, PIK3R2), GRB2 and STAT3/102537862 [STAT5A]/102538126 [STAT5B].
* GRB2 activates SOS2/SOS1.
* SOS2/SOS1 activates HRAS/KRAS/NRAS.
* HRAS/KRAS/NRAS activates PIK3CD group and BRAF/RAF1/ARAF.
* PIK3CD group is linked to AKT1/AKT3/AKT2 via Phosphatidylinositol-3,4,5-trisphosphate.
* AKT1/AKT3/AKT2 activates CHUK/IKBKB/IKBKG and MTOR by phosphorylation.
* AKT1/AKT3/AKT2 inhibits BAD by phosphorylation.
* CHUK/IKBKB/IKBKG acts indirectly on NFKB1/RELA.
* MTOR activates RPS6KB1/RPS6KB2.
* MTOR inhibits EIF4EBP1.
* BRAF/RAF1/ARAF activates MAP2K1/MAP2K2 by phosphorylation.
* MAP2K1/MAP2K2 activates MAPK1/MAPK3 by phosphorylation.
* STAT3/102537862 [STAT5A]/102538126 [STAT5B] induces expression of 102543629 [PIM1] and PIM2.
* FLT3 activates PIK3CD group, GRB2 and STAT3/102537862 [STAT5A]/102538126 [STAT5B].
* FLT3 inhibits CEBPA and SPI1.
* SPI1 has lost its interaction with CD14, ITGAM and FCGR1A.
* CEBPA has lost its interaction with PER2.
* NRAS activates PIK3CD group and BRAF/RAF1/ARAF.
* KRAS activates PIK3CD group and BRAF/RAF1/ARAF.
* RUNX1 has lost its interaction with CSF1R, MPO and CSF2.
* RUNX1/RUNX1T1 inhibits CEBPA and SPI1.
* RUNX1/RUNX1T1 induces expression of JUP.
* JUP induces expression of CCND1, MYC and PPARD.
* JUP binds TCF7 group (TCF7, TCF7L1, TCF7L2, LEF1).
* SPI1 has lost its interaction with CSF1R.
* RARA/PML induces expression of CCNA2/CCNA1, JUP, RARA/ZBTB16 and MYC.
* RARA/PML inhibits SPI1.
* RARA/PML represses expression of CEBPE and BCL2A1.
* RARA/ZBTB16 induces expression of CCNA2/CCNA1 and JUP.
* RARA/ZBTB16 represses expression of DUSP6.

## Genes
* PIK3CD (102524821): phosphatidylinositol 4,5-bisphosphate 3-kinase catalytic subunit delta isoform [K00922; EC 2.7.1.153]
* PIK3CB (102540289): phosphatidylinositol 4,5-bisphosphate 3-kinase catalytic subunit beta isoform [K00922; EC 2.7.1.153]
* PIK3CA (102543068): phosphatidylinositol 4,5-bisphosphate 3-kinase catalytic subunit alpha isoform [K00922; EC 2.7.1.153]
* BAD (102538813): bcl2-associated agonist of cell death isoform X2 [K02158]
* BCL2A1 (102542979): hematopoietic Bcl-2-related protein A1 [K02162]
* NFKB1 (102532161): nuclear factor NF-kappa-B p105 subunit isoform X1 [K02580]
* TCF7 (102537589): LOW QUALITY PROTEIN: transcription factor 7 [K02620]
* PER2 (102528788): LOW QUALITY PROTEIN: period circadian protein homolog 2 [K02633]
* PIK3R1 (102532395): phosphatidylinositol 3-kinase regulatory subunit alpha isoform X1 [K02649]
* PIK3R3 (102536225): phosphoinositide-3-kinase regulatory subunit alpha/beta/delta [K02649]
* PIK3R2 (102536302): phosphatidylinositol 3-kinase regulatory subunit beta [K02649]
* HRAS (102525363): GTPase HRas isoform X1 [K02833]
* SOS2 (102541429): son of sevenless homolog 2 [K03099]
* SOS1 (102543818): son of sevenless homolog 1 isoform X1 [K03099]
* GRB2 (102532895): growth factor receptor-bound protein 2 [K04364]
* BRAF (102528789): serine/threonine-protein kinase B-raf isoform X1 [K04365; EC 2.7.11.1]
* RAF1 (102543308): RAF proto-oncogene serine/threonine-protein kinase isoform X1 [K04366; EC 2.7.11.1]
* MAP2K1 (102530118): dual specificity mitogen-activated protein kinase kinase 1 [K04368; EC 2.7.12.2]
* MAP2K2 (102534668): dual specificity mitogen-activated protein kinase kinase 2 [K04369; EC 2.7.12.2]
* MAPK1 (102528720): mitogen-activated protein kinase 1 [K04371; EC 2.7.11.24]
* MAPK3 (102536713): mitogen-activated protein kinase 3 [K04371; EC 2.7.11.24]
* MYC (102541072): myc proto-oncogene protein [K04377]
* CD14 (102528618): monocyte differentiation antigen CD14 [K04391]
* AKT1 (102526860): RAC-alpha serine/threonine-protein kinase isoform X1 [K04456; EC 2.7.11.1]
* AKT3 (102542031): RAC-gamma serine/threonine-protein kinase isoform X1 [K04456; EC 2.7.11.1]
* AKT2 (102546009): RAC-beta serine/threonine-protein kinase isoform X1 [K04456; EC 2.7.11.1]
* CHUK (102534431): LOW QUALITY PROTEIN: inhibitor of nuclear factor kappa-B kinase subunit alpha [K04467; EC 2.7.11.10]
* TCF7L1 (102525926): transcription factor 7-like 1 [K04490]
* TCF7L2 (102525508): transcription factor 7-like 2 isoform X3 [K04491]
* LEF1 (102541243): lymphoid enhancer-binding factor 1 isoform X4 [K04492]
* CCND1 (102529872): G1/S-specific cyclin-D1 [K04503]
* PPARD (102543611): peroxisome proliferator-activated receptor delta [K04504]
* RPS6KB1 (102538050): ribosomal protein S6 kinase beta-1 isoform X1 [K04688; EC 2.7.11.1]
* RPS6KB2 (102544969): ribosomal protein S6 kinase beta-2 [K04688; EC 2.7.11.1]
* STAT3 (102541847): signal transducer and activator of transcription 3 isoform X1 [K04692]
* 102543629: LOW QUALITY PROTEIN: serine/threonine-protein kinase pim-1 [K04702; EC 2.7.11.1]
* RELA (102540197): transcription factor p65 isoform X1 [K04735]
* CSF1R (102545389): LOW QUALITY PROTEIN: macrophage colony-stimulating factor 1 receptor [K05090; EC 2.7.10.1]
* KIT (102528563): mast/stem cell growth factor receptor Kit isoform X4 [K05091; EC 2.7.10.1]
* FLT3 (102530902): receptor-type tyrosine-protein kinase FLT3 [K05092; EC 2.7.10.1]
* CSF2 (102543825): granulocyte-macrophage colony-stimulating factor [K05427]
* ITGAM (102532664): integrin alpha-M [K06461]
* FCGR1A (102537358): high affinity immunoglobulin gamma Fc receptor I [K06498]
* CCNA2 (102534727): cyclin-A2 [K06627]
* CCNA1 (102540650): cyclin-A1 isoform X2 [K06627]
* MTOR (102529880): LOW QUALITY PROTEIN: serine/threonine-protein kinase mTOR [K07203; EC 2.7.11.1]
* EIF4EBP1 (102534065): eukaryotic translation initiation factor 4E-binding protein 1 [K07205]
* IKBKB (102528824): inhibitor of nuclear factor kappa-B kinase subunit beta isoform X1 [K07209; EC 2.7.11.10]
* IKBKG (102541871): NF-kappa-B essential modulator isoform X1 [K07210]
* KRAS (102529990): GTPase KRas isoform X2 [K07827]
* NRAS (102534785): GTPase NRas [K07828]
* RUNX1 (102539586): runt-related transcription factor 1 [K08367]
* RARA (102544822): retinoic acid receptor alpha [K08527]
* PIM2 (102536690): serine/threonine-protein kinase pim-2 [K08806; EC 2.7.11.1]
* ARAF (102529339): serine/threonine-protein kinase A-Raf isoform X1 [K08845; EC 2.7.11.1]
* CEBPA (102529437): CCAAT/enhancer binding protein (C/EBP), alpha [K09055]
* SPI1 (102528546): transcription factor PU.1 [K09438]
* CEBPE (102532246): CCAAT/enhancer binding protein (C/EBP), epsilon [K10051]
* RUNX1T1 (102540497): CBFA2/RNUX1 translocation partner 1 [K10053]
* PML (102527691): LOW QUALITY PROTEIN: protein PML [K10054; EC 2.3.2.-]
* ZBTB16 (102528111): zinc finger and BTB domain-containing protein 16 [K10055]
* JUP (102526529): junction plakoglobin [K10056]
* MPO (102544839): LOW QUALITY PROTEIN: myeloperoxidase [K10789; EC 1.11.2.2]
* 102537862: signal transducer and activator of transcription 5A [K11223]
* 102538126: signal transducer and activator of transcription 5B [K11224]
* DUSP6 (102524980): dual specificity protein phosphatase 6 [K21946; EC 3.1.3.16, 3.1.3.48]
